CDP-diacylglycerol biosynthesis in Zymomonas mobilis subsp. mobilis ZM4 = ATCC 31821

Class: Phospholipid metabolism. Proteins placed by automatic annotation (unreviewed entries).

Sub-pathway: CDP-diacylglycerol from sn-glycerol 3-phosphate
Step 3 of 3: phosphatidate cytidylyltransferase (EC 2.7.7.41). Genes: ZMO1151 (Q5NND5)
  a 1,2-diacyl-sn-glycero-3-phosphate + CTP + H(+) = a CDP-1,2-diacyl-sn-glycerol + diphosphate [RHEA:16229]
